Pathway: Fatty acid degradation - Brevundimonas fontaquae
KEGG pathway bfq00071
Organism: Brevundimonas fontaquae (Prokaryotes > Bacteria > Alphaproteobacteria > Brevundimonas)
Derived from the reference map by orthology, which does not show that the pathway is active here.
Only part of this genome's gene assignments is listed here.
Class: Metabolism > Lipid metabolism

[Reactions]
- Palmitoyl-CoA => trans-Hexadec-2-enoyl-CoA. Palmitoyl-CoA + FAD <=> trans-Hexadec-2-enoyl-CoA + FADH2 (R01279, EC 1.3.8.8). Catalysed by long-chain-acyl-CoA dehydrogenase: JX001_15105.
- Tetradecanoyl-CoA => trans-Tetradec-2-enoyl-CoA. Tetradecanoyl-CoA + FAD <=> trans-Tetradec-2-enoyl-CoA + FADH2 (R03990, EC 1.3.8.8). Catalysed by long-chain-acyl-CoA dehydrogenase: JX001_15105.
- Lauroyl-CoA => 2-trans-Dodecenoyl-CoA. Lauroyl-CoA + FAD <=> 2-trans-Dodecenoyl-CoA + FADH2 (R03857, EC 1.3.8.8). Catalysed by long-chain-acyl-CoA dehydrogenase: JX001_15105.
- Decanoyl-CoA => trans-Dec-2-enoyl-CoA. Decanoyl-CoA + FAD <=> trans-Dec-2-enoyl-CoA + FADH2 (R04754, EC 1.3.8.8). Catalysed by long-chain-acyl-CoA dehydrogenase: JX001_15105.
- Octanoyl-CoA => trans-Oct-2-enoyl-CoA. Octanoyl-CoA + FAD <=> trans-Oct-2-enoyl-CoA + FADH2 (R03777, EC 1.3.8.8). Catalysed by long-chain-acyl-CoA dehydrogenase: JX001_15105.
- Hexanoyl-CoA => trans-Hex-2-enoyl-CoA. Hexanoyl-CoA + FAD <=> trans-Hex-2-enoyl-CoA + FADH2 (R04751, EC 1.3.8.8). Catalysed by long-chain-acyl-CoA dehydrogenase: JX001_15105.
- 3-Oxohexanoyl-CoA <=> Butanoyl-CoA + Acetyl-CoA. Acetyl-CoA + Butanoyl-CoA <=> CoA + 3-Oxohexanoyl-CoA (R01177, EC 2.3.1.9). Catalysed by acetyl-CoA C-acetyltransferase: JX001_00725, JX001_03610, JX001_04660, JX001_05780.
- Acetoacetyl-CoA <=> Acetyl-CoA. 2 Acetyl-CoA <=> CoA + Acetoacetyl-CoA (R00238, EC 2.3.1.9). Catalysed by acetyl-CoA C-acetyltransferase: JX001_00725, JX001_03610, JX001_04660, JX001_05780.
- Primary alcohol <=> Aldehyde. Primary alcohol + NAD+ <=> Aldehyde + NADH + H+ (R00623, EC 1.1.1.1). Catalysed by alcohol dehydrogenase, propanol-preferring: adhP (JX001_12105).

[Modules complete in this genome]
- beta-Oxidation (M00087)
